Target: Tmem184a
Organism: Mus musculus (translated from human by orthology)
Evidence: text mining, prediction, high-throughput screens or automatic expansion of pathway diagrams; not curated as such by hand
Identifier: Q3UFJ6
Protein name: Transmembrane protein 184A

Text-mined or predicted regulation:
Transcription factors without a cited paper, each regulates transcription of Tmem184a: Ctcf, Egr1, Esr1, Hnf4a, Stat1, Tfap2c, Znf263 [PAZAR, DoRothEA confidence D]; Foxa1 [ARACNe-GTEx, PAZAR, DoRothEA confidence D]; Kdm5b, Mbd3, Nr1h2, Sox9, Srebf2, Tgif2, Thap1, Tp63, Zbtb33, Zbtb7a, Zhx1, Znf592 [ReMap, DoRothEA confidence D]; Myc [ENCODE-proximal]